RNA processing > organelle machinery > RNA modification > C-to-U RNA editing > PPR-type RNA editing factor activities > RNA editing factor (MEF12)
Oryza sativa Japonica Group, MapMan bin assignment (MapMan store resource 541)

Identifier: 16.6.2.2.4.10
Parent bin: RNA processing > organelle machinery > RNA modification > C-to-U RNA editing > PPR-type RNA editing factor activities

Genes assigned to this bin (1):
- LOC4336394 (pentatricopeptide repeat-containing protein At3g09040, mitochondrial)
